Cytoskeleton organisation > endoplasmic reticulum-cytoskeleton-plasma membrane interface > contact site protein (VAP27)
Tripterygium wilfordii, MapMan bin assignment (PLAZA 5.0)

Identifier: 20.7.1
Parent bin: Cytoskeleton organisation > endoplasmic reticulum-cytoskeleton-plasma membrane interface

Genes assigned to this bin (12):
- TWI81G0139
- TWI23G0188
- TWI14G0949
- TWI59G0779
- TWI56G1204
- TWI23G1281
- TWI81G0165
- TWI60G0611
- TWI23G0573
- TWI36G1661
- TWI60G0186
- TWI59G1374
